One subsystem of EMBL GEMs Bathymodiolus platifrons methanotrophic gill symbiont HPD1508 B01 01, a genome-scale metabolic model of Bathymodiolus platifrons methanotrophic gill symbiont HPD1508 B01 01: 7 reactions and 1 gene.
The model file names no subsystems; reactions are grouped by the subsystem or pathway that their identifiers have in BiGG, VMH, KEGG or MetaCyc, so a group may be only a fragment of its pathway.

1. Palmitoyl CoA desaturase  n C160CoA   n C161CoA, EC 1.14.19.1
   H+ + NADPH + O2 + Palmitoyl-CoA (n-C16:0CoA) -> 2 H2O + Hexadecenoyl-CoA (n-C16:1CoA) + NADP+  (cytosol)
   Genes: WP_087869216.1

2. FAO10
   ATP + 9 CoA + 7 FAD + 8 H2O + 8 NAD+ + Octadecenoate (n-C18:1) -> 9 Acetyl-CoA + AMP + 7 FADH2 + 8 H+ + 8 NADH + Diphosphate  (cytosol)

3. FAO11
   ATP + 8 CoA + 6 FAD + 7 H2O + Hexadecenoate (n-C16:1) + 7 NAD+ -> 8 Acetyl-CoA + AMP + 6 FADH2 + 7 H+ + 7 NADH + Diphosphate  (cytosol)

4. PLCD
   H2O + Phosphatidyl 1D myo inositol -> 1,2-Diacyl-sn-glycerol (dihexadecanoyl, n-C16:0) + H+ + 1D-myo-Inositol 1-phosphate  (cytosol)

5. PLIPA1E160, EC 3.1.1.32
   H2O + Phosphatidylethanolamine (dihexadecanoyl, n-C16:0) -> 2-Acyl-sn-glycero-3-phosphoethanolamine (n-C16:0) + H+ + Hexadecanoate (n-C16:0)  (cytosol)

6. PLIPA1E180, EC 3.1.1.32
   H2O + Phosphatidylethanolamine (dioctadecanoyl, n-C18:0) -> 2-Acyl-sn-glycero-3-phosphoethanolamine (n-C18:0) + H+ + Octadecanoate (n-C18:0)  (cytosol)

7. Fatty acid oxidation (octadecanoate)
   ATP + 9 CoA + 8 FAD + 8 H2O + 8 NAD+ + Octadecanoate (n-C18:0) -> 9 Acetyl-CoA + AMP + 8 FADH2 + 8 H+ + 8 NADH + Diphosphate  (cytosol)

Subsystem: Fatty Acid Metabolism